# Glycerolipid metabolism - Volvox carteri f. nagariensis
KEGG pathway vcn00561
Organism: Volvox carteri f. nagariensis (Eukaryotes > Plants > Green algae > Chlorophyceae)
Projected from a reference pathway through KEGG orthologs, so not all of it need apply to this organism.
Class: Metabolism > Lipid metabolism

Triacylglycerol biosynthesis (module M00089, complete in this genome)
Step 1: sn-Glycerol 3-phosphate => 1-Acyl-sn-glycerol 3-phosphate. sn-Glycerol 3-phosphate + Acyl-CoA <=> 1-Acyl-sn-glycerol 3-phosphate + CoA (R00851, EC 2.3.1.15). Catalysed by glycerol-3-phosphate O-acyltransferase: VOLCADRAFT_81121; glycerol-3-phosphate O-acyltransferase 3/4: VOLCADRAFT_78866.
Step 2: 1-Acyl-sn-glycerol 3-phosphate => Phosphatidate. Phosphatidate + CoA <=> 1-Acyl-sn-glycerol 3-phosphate + Acyl-CoA (R02241, EC 2.3.1.51). Catalysed by 1-acyl-sn-glycerol-3-phosphate acyltransferase: VOLCADRAFT_105609; lysophospholipid acyltransferase: VOLCADRAFT_120919; TAG lipase / steryl ester hydrolase / phospholipase A2 / LPA acyltransferase: VOLCADRAFT_117294.
Step 3: Phosphatidate => 1,2-Diacyl-sn-glycerol. Phosphatidate + H2O <=> 1,2-Diacyl-sn-glycerol + Orthophosphate (R02239, EC 3.1.3.4). Catalysed by diacylglycerol diphosphate phosphatase / phosphatidate phosphatase: VOLCADRAFT_82105, VOLCADRAFT_85779.
Step 4: 1,2-Diacyl-sn-glycerol => Triacylglycerol. Triacylglycerol + CoA <=> 1,2-Diacyl-sn-glycerol + Acyl-CoA (R02251, EC 2.3.1.20). Catalysed by diacylglycerol O-acyltransferase 1: VOLCADRAFT_69078; diacylglycerol O-acyltransferase 2, plant: VOLCADRAFT_77655; diacylglycerol/phytol O-acyltransferase: VOLCADRAFT_104015, VOLCADRAFT_107348.

Acylglycerol degradation (module M00098, complete in this genome)
Step 1: Triacylglycerol => 1,2-Diacyl-sn-glycerol. Triacylglycerol + H2O <=> 1,2-Diacyl-sn-glycerol + Fatty acid (R02250, EC 3.1.1.3). Catalysed by TAG lipase / steryl ester hydrolase / phospholipase A2 / LPA acyltransferase: VOLCADRAFT_117294.
Step 2: 1,2-Diacyl-sn-glycerol => 1-Acylglycerol. 1,2-Diacyl-sn-glycerol + H2O <=> 1-Acylglycerol + Fatty acid (R02687, EC 3.1.1.3). Catalysed by TAG lipase / steryl ester hydrolase / phospholipase A2 / LPA acyltransferase: VOLCADRAFT_117294.
Step 3: 1-Acylglycerol => Glycerol. 1-Acylglycerol + H2O <=> Glycerol + Fatty acid (R01351, EC 3.1.1.23). Catalysed by acylglycerol lipase: VOLCADRAFT_106192, VOLCADRAFT_45539, VOLCADRAFT_88747.

Sulfoquinovosyldiacylglycerol (SQDG) biosynthesis, glucose-1P => SQDG (module M01048, complete in this genome)
Step 1: D-Glucose 1-phosphate => UDP-glucose. UTP + D-Glucose 1-phosphate <=> Diphosphate + UDP-glucose (R00289, EC 2.7.7.9). Catalysed by UTP---glucose-1-phosphate uridylyltransferase: VOLCADRAFT_59132.
Step 2: UDP-glucose => UDP-6-sulfoquinovose. UDP-glucose + Sulfite <=> UDP-6-sulfoquinovose + H2O (R05775, EC 3.13.1.1). Catalysed by UDP-sulfoquinovose synthase: VOLCADRAFT_109932.
Step 3: UDP-6-sulfoquinovose + 1,2-Diacyl-sn-glycerol => Sulfoquinovosyldiacylglycerol. UDP-6-sulfoquinovose + 1,2-Diacyl-sn-glycerol <=> Sulfoquinovosyldiacylglycerol + UDP (R06867). Catalysed by sulfoquinovosyltransferase: VOLCADRAFT_82536.

Further reactions
- sn-Glycerol 3-phosphate => Glycerol. sn-Glycerol 3-phosphate + H2O <=> Glycerol + Orthophosphate (R00841, EC 3.1.3.21). Catalysed by (DL)-glycerol-3-phosphatase: VOLCADRAFT_109270.
- Glycerol => sn-Glycerol 3-phosphate. ATP + Glycerol <=> ADP + sn-Glycerol 3-phosphate (R00847, EC 2.7.1.30). Catalysed by glycerol kinase: VOLCADRAFT_91722.
- 1,2-Diacyl-sn-glycerol => Phosphatidate. ATP + 1,2-Diacyl-sn-glycerol <=> ADP + Phosphatidate (R02240, EC 2.7.1.107). Catalysed by diacylglycerol kinase (ATP): kdg1 (VOLCADRAFT_95008).
- 1,2-Diacyl-3-beta-D-galactosyl-sn-glycerol => Digalactosyl-diacylglycerol. 1,2-Diacyl-3-beta-D-galactosyl-sn-glycerol + UDP-alpha-D-galactose <=> Digalactosyl-diacylglycerol + UDP (R04469, EC 2.4.1.241). Catalysed by digalactosyldiacylglycerol synthase: VOLCADRAFT_116955.
- Digalactosyl-diacylglycerol => 1,2-Diacyl-3-beta-D-galactosyl-sn-glycerol. Digalactosyl-diacylglycerol + H2O <=> 1,2-Diacyl-3-beta-D-galactosyl-sn-glycerol + D-Galactose (R04470, EC 3.2.1.22). Catalysed by alpha-galactosidase: VOLCADRAFT_106804.
- 1,2-Diacyl-sn-glycerol => 1,2-Diacyl-3-beta-D-galactosyl-sn-glycerol. UDP-alpha-D-galactose + 1,2-Diacyl-sn-glycerol <=> UDP + 1,2-Diacyl-3-beta-D-galactosyl-sn-glycerol (R02691, EC 2.4.1.46). Catalysed by 1,2-diacylglycerol 3-beta-galactosyltransferase: VOLCADRAFT_58564.
- 1,2-Diacyl-sn-glycerol => Triacylglycerol. Phospholipid + 1,2-Diacyl-sn-glycerol <=> Lysophospholipid + Triacylglycerol (R05333, EC 2.3.1.158). Catalysed by phospholipid:diacylglycerol acyltransferase: VOLCADRAFT_97885.
- D-Glyceraldehyde <=> D-Glycerate. D-Glyceraldehyde + NAD+ + H2O <=> D-Glycerate + NADH + H+ (R01752, EC 1.2.1.3). Catalysed by aldehyde dehydrogenase (NAD+): VOLCADRAFT_73567.
- D-Glycerate => 3-Phospho-D-glycerate. ATP + D-Glycerate <=> ADP + 3-Phospho-D-glycerate (R01514, EC 2.7.1.31). Catalysed by D-glycerate 3-kinase: VOLCADRAFT_94435.
- Glycerol <=> D-Glyceraldehyde. Glycerol + NADP+ <=> D-Glyceraldehyde + NADPH + H+ (R01041, EC 1.1.1.2). Catalysed by alcohol dehydrogenase (NADP+): VOLCADRAFT_92170.

Compounds on the reference map, across all species
UDP-glucose; Acyl-CoA; sn-Glycerol 3-phosphate; D-Glucose 1-phosphate; Glycerone phosphate; Glycerol; Fatty acid; Acyl-[acyl-carrier protein]; Glycerone; 3-Phospho-D-glycerate; D-Glycerate; Phosphatidate; Triacylglycerol; D-Glyceraldehyde; 2-Phospho-D-glycerate; 1,2-Diacyl-sn-glycerol; 1-Acyl-sn-glycerol 3-phosphate; 3-Hydroxypropanal; 1-Acylglycerol; Acyl phosphate; Propane-1,3-diol; 1,2-Diacyl-3-beta-D-galactosyl-sn-glycerol; 3-D-Glucosyl-1,2-diacylglycerol; 2-Acyl-3-O-(beta-D-galactosyl)-sn-glycerol; 1,2-Diacyl-3-[3-(alpha-D-N-acetylneuraminyl)-beta-D-galactosyl]-sn-glycerol; 3-beta-D-Galactosyl-sn-glycerol; Digalactosyl-diacylglycerol; Acyl1-monogalactosyl-diacylglycerol; Diglucosyldiacylglycerol; Glycerophosphoglycoglycerolipid; Lipoteichoic acid; 1,2-Diacyl-3-alpha-D-glucosyl-sn-glycerol; alpha-Kojibiosyldiacylglycerol; UDP-6-sulfoquinovose; Sulfoquinovosyldiacylglycerol; Glycerophosphoglycoglycerolipid; Lipoteichoic acid; 1,2-Diacyl-3-O-[beta-D-galactosyl-(1->6)-beta-D-galactosyl]-sn-glycerol

Modules complete in this genome
- Acylglycerol degradation (M00098)
- Triacylglycerol biosynthesis (M00089)
- Sulfoquinovosyldiacylglycerol (SQDG) biosynthesis, glucose-1P => SQDG (M01048)

Related pathways
- Glycolysis / Gluconeogenesis; Fatty acid degradation; Glycerophospholipid metabolism
